Protein modification > targeting peptide maturation > plastid > plastidial protease (EGY)
Lupinus albus, MapMan bin assignment (PLAZA 5.0)

Identifier: 18.11.3.1
Parent bin: Protein modification > targeting peptide maturation > plastid

Genes assigned to this bin (2):
- Lalb_Chr04g0250641
- Lalb_Chr14g0364771
